EMBL GEMs Pedobacter glucosidilyticus DSM 23534: Transport
Organism: Pedobacter glucosidilyticus DSM 23534
57 reactions and 26 genes.
The model file names no subsystems; reactions are grouped by the subsystem or pathway that their identifiers have in BiGG, VMH, KEGG or MetaCyc, so a group may be only a fragment of its pathway.

1. L arabinitol transport via passive diffusion
   L Arabinitol [extracellular space] <-> L Arabinitol [cytosol]

2. L asparagine reversible transport via proton symport
   L-Asparagine [extracellular space] + H+ [extracellular space] <-> L-Asparagine [cytosol] + H+ [cytosol]

3. L aspartate reversible transport via proton symport
   L-Aspartate [extracellular space] + H+ [extracellular space] <-> L-Aspartate [cytosol] + H+ [cytosol]
   Genes: WP_026903108.1

4. Calcium transport inout via proton antiporter
   Calcium [cytosol] + H+ [extracellular space] <-> H+ [cytosol] + Calcium [extracellular space]
   Genes: WP_026904704.1

5. Cadminum transport out via antiport
   Cadmium [cytosol] + H+ [extracellular space] + Potassium [extracellular space] -> H+ [cytosol] + Potassium [cytosol] + Cadmium [extracellular space]
   Genes: WP_026903682.1

6. Citrate transport in via Ni complex
   Citrate [extracellular space] + H+ [extracellular space] + Nickel [extracellular space] -> Citrate [cytosol] + H+ [cytosol] + Nickel [cytosol]

7. Cobalt (Co+2) transport via diffusion (extracellular to cytoplasm)
   Co2+ [cytosol] <-> Co2+ [extracellular space]
   Genes: WP_026904824.1

8. Cytosine transport in via proton symport
   Cytosine [extracellular space] + H+ [extracellular space] -> Cytosine [cytosol] + H+ [cytosol]

9. Copper export via ATPase, EC 3.6.3.4
   ATP [cytosol] + Cu2+ [cytosol] + H2O [cytosol] -> ADP [cytosol] + H+ [cytosol] + Phosphate [cytosol] + Cu2+ [extracellular space]
   Genes: WP_081659268.1

10. Cys Gly transport in via symport
   Cys-Gly [extracellular space] + H+ [extracellular space] -> Cys-Gly [cytosol] + H+ [cytosol]

11. Cytidine transport in via proton symport
   Cytidine [extracellular space] + H+ [extracellular space] -> Cytidine [cytosol] + H+ [cytosol]
   Genes: WP_026904869.1

12. D-alanine transport via proton symport
   D-Alanine [extracellular space] + H+ [extracellular space] <-> D-Alanine [cytosol] + H+ [cytosol]
   Genes: WP_026904632.1

13. Iron (II) transport via ABC system
   ATP [cytosol] + H2O [cytosol] + Fe2+ [extracellular space] -> ADP [cytosol] + Fe2+ [cytosol] + H+ [cytosol] + Phosphate [cytosol]
   Genes: WP_026905429.1

14. Fumarate reversible transport via symport
   Fumarate [extracellular space] + H+ [extracellular space] <-> Fumarate [cytosol] + H+ [cytosol]
   Genes: WP_026903585.1

15. D-galactonate transport via proton symport, reversible
   D-Galactonate [extracellular space] + H+ [extracellular space] <-> D-Galactonate [cytosol] + H+ [cytosol]

16. D galactose transport in via proton symport
   D-Galactose [extracellular space] + H+ [extracellular space] -> D-Galactose [cytosol] + H+ [cytosol]
   Genes: WP_026903332.1

17. D-galacturonate transport via proton symport, reversible
   D-Galacturonate [extracellular space] + H+ [extracellular space] <-> D-Galacturonate [cytosol] + H+ [cytosol]
   Genes: WP_026903708.1 or WP_036693081.1

18. D-glucuronate transport via proton symport, reversible
   D-Glucuronate [extracellular space] + H+ [extracellular space] <-> D-Glucuronate [cytosol] + H+ [cytosol]
   Genes: WP_026903708.1 or WP_036693081.1

19. Glucan transport via ATP transporter
   ATP [cytosol] + H2O [cytosol] + Beta-1,3/1,4-glucan (Barley, n=6, Glc beta1->3,4 Glc) [extracellular space] -> ADP [cytosol] + H+ [cytosol] + Phosphate [cytosol] + Beta-1,3/1,4-glucan (Barley, n=6, Glc beta1->3,4 Glc) [cytosol]

20. Glucan transport via ATP transporter
   ATP [cytosol] + H2O [cytosol] + Beta-1,3/1,4-glucan (Barley, n=4, Glc beta1->3,4 Glc) [extracellular space] -> ADP [cytosol] + H+ [cytosol] + Phosphate [cytosol] + Beta-1,3/1,4-glucan (Barley, n=4, Glc beta1->3,4 Glc) [cytosol]

21. L glutamate transport via proton symport  reversible
   L-Glutamate [extracellular space] + H+ [extracellular space] <-> L-Glutamate [cytosol] + H+ [cytosol]
   Genes: WP_026903108.1

22. Na+/glutamate symport
   L-Glutamate [extracellular space] + Sodium [extracellular space] -> L-Glutamate [cytosol] + Sodium [cytosol]
   Genes: WP_026903108.1

23. Glycerol 3 phosphate transport in via proton symport
   Glycerol 3-phosphate [extracellular space] + H+ [extracellular space] -> Glycerol 3-phosphate [cytosol] + H+ [cytosol]
   Genes: WP_026905379.1

24. Glycine betaine transport via proton symport, reversible
   Glycine betaine [extracellular space] + H+ [extracellular space] <-> Glycine betaine [cytosol] + H+ [cytosol]

25. Glycerol-3-phosphate : phosphate antiporter
   Phosphate [cytosol] + Glycerol 3-phosphate [extracellular space] -> Glycerol 3-phosphate [cytosol] + Phosphate [extracellular space]
   Genes: WP_026905379.1

26. Glycerol transport via uniport (facilitated diffusion)
   Glycerol [extracellular space] -> Glycerol [cytosol]
   Genes: WP_026905374.1

27. Hexadecanoate transport via proton symport
   H+ [periplasm] + Hexadecanoate (n-C16:0) [periplasm] -> H+ [cytosol] + Hexadecanoate (n-C16:0) [cytosol]
   Genes: WP_026905415.1

28. Inositol transport in via proton symport
   H+ [extracellular space] + Myo-Inositol [extracellular space] <-> H+ [cytosol] + Myo-Inositol [cytosol]

29. Potassium ABC transporter, EC 3.6.3.12
   ATP [cytosol] + H2O [cytosol] + Potassium [extracellular space] -> ADP [cytosol] + H+ [cytosol] + Potassium [cytosol] + Phosphate [cytosol]
   Genes: WP_026903884.1 and WP_026903887.1 and WP_026903889.1

30. Potassium transport via uniport (facilitated diffusion)
   Potassium [extracellular space] -> Potassium [cytosol]
   Genes: WP_026903297.1

31. Lactose transport via PEP:Pyr PTS
   Phosphoenolpyruvate [cytosol] + Lactose [extracellular space] -> Pyruvate [cytosol] + Lactose-6-phosphate [cytosol]

32. Laminoribiose transport via ABC-transporter
   ATP [cytosol] + H2O [cytosol] + Laminaribiose [extracellular space] -> ADP [cytosol] + H+ [cytosol] + Phosphate [cytosol] + Laminaribiose [cytosol]

33. L malate reversible transport via proton symport
   H+ [extracellular space] + L-Malate [extracellular space] <-> H+ [cytosol] + L-Malate [cytosol]
   Genes: WP_026903585.1

34. Maltohexaose transport via ABC system
   ATP [cytosol] + H2O [cytosol] + Maltohexaose [extracellular space] -> ADP [cytosol] + H+ [cytosol] + Maltohexaose [cytosol] + Phosphate [cytosol]

35. Mannotetraose transport via ABC transporter
   ATP [cytosol] + H2O [cytosol] + Mannotetraose [extracellular space] -> ADP [cytosol] + H+ [cytosol] + Phosphate [cytosol] + Mannotetraose [cytosol]

36. Magnesium transport in/out via permease (no H+)
   Magnesium [extracellular space] -> Magnesium [cytosol]
   Genes: WP_026904824.1 or WP_026904825.1

37. Manganese transport in via proton symport
   H+ [extracellular space] + Mn2+ [extracellular space] -> H+ [cytosol] + Mn2+ [cytosol]
   Genes: WP_026903206.1 or WP_026904037.1

38. Sodium proton antiporter (H:NA is 2)
   Sodium [cytosol] + 2 H+ [extracellular space] -> 2 H+ [cytosol] + Sodium [extracellular space]
   Genes: WP_026903165.1

39. Ammonia ireversible transport (periplasm)
   H+ [periplasm] + Ammonium [periplasm] -> H+ [cytosol] + Ammonium [cytosol]
   Genes: WP_051291093.1

40. Nitrate transport in via nitrite antiport
   Nitrite [cytosol] + Nitrate [extracellular space] -> Nitrate [cytosol] + Nitrite [extracellular space]

41. O-antigen unit (O5) translocase
   H+ [periplasm] + Undecaprenyl diphosphate galactose-rhamnose-mannose-abequose-acetyl [cytosol] -> H+ [cytosol] + Undecaprenyl diphosphate galactose-rhamnose-mannose-abequose-acetyl [periplasm]

42. O-antigen unit (O5) translocase
   Undecaprenyl diphosphate galactose-rhamnose-mannose-abequose-acetyl [periplasm] -> Undecaprenyl diphosphate galactose-rhamnose-mannose-abequose-acetyl [extracellular space]

43. Octadecanoate transport via proton symport
   H+ [periplasm] + Octadecanoate (n-C18:0) [periplasm] -> H+ [cytosol] + Octadecanoate (n-C18:0) [cytosol]

44. Octadecenoate transport via proton symport
   H+ [periplasm] + Octadecenoate (n-C18:1) [periplasm] -> H+ [cytosol] + Octadecenoate (n-C18:1) [cytosol]

45. Pdima translocase
   Phthiocerol dimycocerosate A (Mtb) [cytosol] -> Phthiocerol dimycocerosate A (Mtb) [extracellular space]

46. Inorganic diphosphatase (sodium translocation)
   H2O [cytosol] + Sodium [cytosol] + Diphosphate [cytosol] -> H+ [cytosol] + 2 Phosphate [cytosol] + Sodium [extracellular space]
   Genes: WP_026904344.1

47. Sulfate transport in via proton symport
   H+ [extracellular space] + Sulfate [extracellular space] -> H+ [cytosol] + Sulfate [cytosol]
   Genes: WP_026905243.1

48. Spermidine transport via ABC system, EC 3.6.3.31
   ATP [cytosol] + H2O [cytosol] + Spermidine [extracellular space] -> ADP [cytosol] + H+ [cytosol] + Phosphate [cytosol] + Spermidine [cytosol]

49. Sulfur diffusion
   Sulfur [extracellular space] <-> Sulfur [cytosol]
   Genes: none (spontaneous)

50. Thymidine transport in via proton symport
   H+ [extracellular space] + Thymidine [extracellular space] -> H+ [cytosol] + Thymidine [cytosol]
   Genes: WP_026904869.1

51. Tetradecanoate transport via proton symport
   H+ [periplasm] + Tetradecanoate (n-C14:0) [periplasm] -> H+ [cytosol] + Tetradecanoate (n-C14:0) [cytosol]

52. Urate permease
   H+ [extracellular space] + Urate [extracellular space] <-> H+ [cytosol] + Urate [cytosol]

53. Xylotriose ABC transport
   ATP [cytosol] + H2O [cytosol] + Xylotriose [extracellular space] -> ADP [cytosol] + H+ [cytosol] + Phosphate [cytosol] + Xylotriose [cytosol]

54. Oligo-xylan ABC transport
   ATP [cytosol] + H2O [cytosol] + Xylan (4 backbone units, 1 glcur side chain) [extracellular space] -> ADP [cytosol] + H+ [cytosol] + Phosphate [cytosol] + Xylan (4 backbone units, 1 glcur side chain) [cytosol]

55. Xylobiose ABC transport
   ATP [cytosol] + H2O [cytosol] + Xylobiose [extracellular space] -> ADP [cytosol] + H+ [cytosol] + Phosphate [cytosol] + Xylobiose [cytosol]

56. Citrate transport in via Zn complex
   Citrate [extracellular space] + H+ [extracellular space] + Zinc [extracellular space] -> Citrate [cytosol] + H+ [cytosol] + Zinc [cytosol]

57. Zinc transport out via antiport
   Zinc [cytosol] + H+ [extracellular space] + Potassium [extracellular space] -> H+ [cytosol] + Potassium [cytosol] + Zinc [extracellular space]
   Genes: WP_026903682.1

Genes: WP_026903108.1, WP_026904704.1, WP_026903682.1, WP_026904824.1, WP_081659268.1, WP_026904869.1, WP_026904632.1, WP_026905429.1, WP_026903585.1, WP_026903332.1, WP_026903708.1, WP_036693081.1, WP_026905379.1, WP_026905374.1, WP_026905415.1, WP_026903884.1, WP_026903887.1, WP_026903889.1, WP_026903297.1, WP_026904825.1, WP_026903206.1, WP_026904037.1, WP_026903165.1, WP_051291093.1, WP_026904344.1, WP_026905243.1